Integrated stress response (ISR) signaling pathway - Microcella alkaliphila
KEGG pathway malk04156
Organism: Microcella alkaliphila (Prokaryotes > Bacteria > Actinomycetota > Microcella)
Projected from a reference pathway through KEGG orthologs, so not all of it need apply to this organism.
Class: Cellular Processes > Cell growth and death

Genes
  MalAC0309_1005: tRNA-Met [K14230]
  MalAC0309_1667: tRNA-Met [K14230]
  MalAC0309_2573: tRNA-Met [K14230]
  dnaK (MalAC0309_0125): chaperone DnaK [K04043]
  groEL (MalAC0309_0626): chaperonin GroEL [K04077; EC 5.6.1.7]
